Target: PDXDC1
Organism: Homo sapiens
Evidence: text mining, prediction, high-throughput screens or automatic expansion of pathway diagrams; not curated as such by hand
Identifier: Q6P996
Protein name: Pyridoxal-dependent decarboxylase domain-containing protein 1

Text-mined or predicted regulation:
1. E2F4 (Transcription factor E2F4) regulates transcription of PDXDC1 [HTRIdb, PAZAR, DoRothEA confidence D; PMID 17531812]
2. Transcription factors without a cited paper, each regulates transcription of PDXDC1: CEBPA, CTCF, E2F1, EGR1, ESR1, ETS1, FOS, FOXP1, GATA2, GATA3, HNF4A, MITF, SPI1, STAT1, TFAP2C [PAZAR, DoRothEA confidence D]; EP300 [ENCODE-distal]; FOXA1 [JASPAR, PAZAR, DoRothEA confidence C]; ZEB1 [ENCODE-proximal]